Organism: Melopsittacus undulatus. Proteins placed by automatic annotation (unreviewed entries).

Member: NAD(P)H oxidase (H2O2-forming) (EC 1.6.3.1). Genes: LOC101879397 (A0A8C6IP84)
  NADH + O2 + H(+) = H2O2 + NAD(+) [RHEA:11264]
  NADPH + O2 + H(+) = H2O2 + NADP(+) [RHEA:11260]

Pathway: thyroid hormone biosynthesis (hormone biosynthesis) in Melopsittacus undulatus.
